SDK interactions

Organism: Sus scrofa
Source: Reactome R-SSC-373756

Inferred computationally, by protein orthology, from the curated human pathway; names of forms and residue numbers follow that pathway's proteins.

References, PMID: 15703275, 20219992, 27644106, 26287463, 12230981, 18216854, 20562105

Parent pathway: Cell-cell junction organization

Steps:

Step 1. SDK1 homophillic interaction
Inputs: 2 SDK1(?-2213)
Outputs: Trans-homophilic SDK1 dimer
Location: plasma membrane
Where:
  Trans-homophilic SDK1 dimer = complex of 2 SDK1(?-2213)
References, PMID: 26287463, 12230981, 17307840

Members (1): SDK1